Pyrimidine degradation in Desulfatibacillum aliphaticivorans AK-1

Genome GCF_000021905.1 (Thermodesulfobacteriota); 6 of 7 orthologous groups present.

- PncA, Ureidoacrylate amidohydrolase (COG1335; EC 3.5.1.110): DALK_RS02305 (WP_226992327.1, 268 aa), DALK_RS14510 (WP_015947574.1, 177 aa), DALK_RS25430 (WP_015949658.1, 273 aa)
  (1) (Z)-3-ureidoacrylate + H2O + H(+) = (Z)-3-aminoacrylate + NH4(+) + CO2. (2) (Z)-2-methylureidoacrylate + H2O + H(+) = (Z)-2-methylaminoacrylate + NH4(+) + CO2
- RidA, Enamine deaminase RidA (COG0251; EC 3.5.99.10): DALK_RS23955 (WP_015949377.1, 125 aa)
  (1) 2-iminobutanoate + H2O = 2-oxobutanoate + NH4(+). (2) 2-iminopropanoate + H2O = pyruvate + NH4(+)
- NfnB, Malonic semialdehyde reductase (COG0778; EC 1.1.1.298): DALK_RS00930 (WP_012609329.1, 284 aa), DALK_RS04160 (WP_012609945.1, 202 aa), DALK_RS08225 (WP_012610724.1, 274 aa), DALK_RS09530 (WP_012610975.1, 335 aa), DALK_RS13110 (WP_015947308.1, 347 aa), DALK_RS14985 (WP_015947663.1, 180 aa), DALK_RS15325 (WP_015947729.1, 225 aa), DALK_RS16040 (WP_015947858.1, 242 aa), DALK_RS16810 (WP_015948007.1, 224 aa), DALK_RS19480 (WP_015948511.1, 208 aa), DALK_RS19765 (WP_015948567.1, 253 aa), DALK_RS19995 (WP_015948611.1, 347 aa), DALK_RS20555 (WP_015948722.1, 291 aa)
  3-hydroxypropanoate + NADP(+) = 3-oxopropanoate + NADPH + H(+)
- YdfG, 3-hydroxy acid dehydrogenase (COG4221; 1.1.1.298;EC 1.1.1.381): DALK_RS01090 (WP_012609357.1, 275 aa), DALK_RS14525 (WP_015947577.1, 276 aa), DALK_RS25025 (WP_015949586.1, 282 aa)
  3-hydroxypropanoate + NADP(+) = 3-oxopropanoate + NADPH + H(+); L-allo-threonine + NADP(+) = aminoacetone + CO2 + NADPH
- RutF, NADH-flavin reductase (COG1853; EC 1.5.1.42): DALK_RS08075 (WP_012610693.1, 187 aa), DALK_RS20010 (WP_015948614.1, 172 aa)
  FMNH2 + NAD(+) = FMN + NADH + 2 H(+)
- UraA, Xanthine/uracil permease (COG2233): DALK_RS10715 (WP_015946841.1, 448 aa)
Not found in this genome: SsuD (COG2141)
